Clusters of the STRING functional association network
Organism: Zunongwangia profunda SM-A87
Each line gives the genes, then the name.

aceE, ZPR_RS03040, lpdA, ZPR_RS17320, ZPR_RS18575, pdhA -> acetyl-CoA biosynthetic process from pyruvate, and Dihydrolipoamide dehydrogenase
ZPR_RS05915, ZPR_RS08195, lpdA, ZPR_RS12780, odhB, ZPR_RS21565 -> Dehydrogenase E1 component, and e3 binding domain
gdhA, gcvH, murI, glyA, ZPR_RS10480, gcvT, ZPR_RS14970, ZPR_RS14975, glsA, gcvP, gltB, ZPR_RS18655 -> Nitrogen metabolism, and Glycine catabolic process
gdhA, ZPR_RS10480, ZPR_RS14970, ZPR_RS14975, gltB, ZPR_RS18655 -> Nitrogen metabolism
ZPR_RS01125, ZPR_RS01130, ZPR_RS01135, ZPR_RS02820, mqo, ZPR_RS06480, ZPR_RS06485, ZPR_RS06490, sucC, fumC, sucD, ZPR_RS12350, ZPR_RS14635, mdh, ZPR_RS18195 -> Citrate cycle (TCA cycle)
ZPR_RS01125, ZPR_RS01130, ZPR_RS01135, ZPR_RS06480, ZPR_RS06485, ZPR_RS06490 -> Butanoate metabolism
